Coenzyme F0 biosynthesis in Methanobrevibacter smithii ATCC 35061

Class: Cofactor biosynthesis. Proteins placed by automatic annotation (unreviewed entries).

Member: 5-amino-6-(D-ribitylamino)uracil--L-tyrosine 4-hydroxyphenyl transferase (EC 2.5.1.147). Genes: cofH (Msm_0079, A5UJA6)
  5-amino-6-(D-ribitylamino)uracil + L-tyrosine + S-adenosyl-L-methionine = 5-amino-5-(4-hydroxybenzyl)-6-(D-ribitylimino)-5,6-dihydrouracil + 2-iminoacetate + 5'-deoxyadenosine + L-methionine + H(+) [RHEA:55200]
